One subsystem of EMBL GEMs Enteractinococcus helveticum UASWS1574, a genome-scale metabolic model of Enteractinococcus helveticum UASWS1574: 3 reactions and 2 genes.
The model file names no subsystems; reactions are grouped by the subsystem or pathway that their identifiers have in BiGG, VMH, KEGG or MetaCyc, so a group may be only a fragment of its pathway.

1. Murein polymerizing transglycosylase
   2 Undecaprenyl-diphospho-N-acetylmuramoyl-(N-acetylglucosamine)-L-ala-D-glu-meso-2,6-diaminopimeloyl-D-ala-D-ala [cytosol] → 2 H+ [cytosol] + 2 Undecaprenyl diphosphate [cytosol] + Two linked disacharide pentapeptide murein units (uncrosslinked, middle of chain) [periplasm]
   Genes: WP_043057874.1 or WP_043058872.1

2. Murein L,D-carboxypeptidase (murein5p5p) (periplasm), EC 3.4.17.13
   H2O + Two linked disacharide pentapeptide murein units (uncrosslinked, middle of chain) → D-Alanyl-D-alanine + Two linked disacharide pentapeptide and tripeptide murein units (uncrosslinked, middle of chain)  (periplasm)

3. Murein D,D-carboxypeptidase (murein5p3p) (periplasm), EC 3.4.16.4
   H2O + Two linked disacharide pentapeptide and tripeptide murein units (uncrosslinked, middle of chain) → D-Alanine + Two linked disacharide tetrapeptide and tripeptide murein units (uncrosslinked, middle of chain)  (periplasm)

Subsystem: Murein Biosynthesis